One subsystem of Path2Models BMID000000140751, a genome-scale metabolic model of Geobacillus sp. (strain Y4.1MC1): 12 reactions and 15 genes.
The model assigns no subsystems; reactions are grouped by the KEGG pathway of their KEGG reaction, so a group may be only a fragment of its pathway. Arrows are two-way because the pipeline did not curate directions.

1. Hydrogen selenide:NADP+ oxidoreductase, EC 1.8.1.2, 1.8.1.9
   2 H(+) + 3 H2O + 3 NADP(+) + hydrogen selenide <=> 5 H(+) + selenous acid + 3 NADPH  (intracellular)
   Genes: GY4MC1_0186 or GY4MC1_0404 or GY4MC1_0540 or GY4MC1_1320
   KEGG R03596

2. R09367
   H(+) + selenous acid + 4 glutathione <=> glutathione disulfide(2-) + 3 H2O + selenodiglutathione(2-)  (intracellular)
   KEGG R09367

3. L-selenocysteine selenide-lyase (L-alanine-forming), EC 4.4.1.16
   H(+) + L-alanine zwitterion + an oxidized electron acceptor + hydrogen selenide <=> AH2 + L-selenocysteine zwitterion  (intracellular)
   Genes: GY4MC1_0508
   KEGG R03599

4. O-phosphorylhomoserine:selenocysteine Se-(3-amino-3-carboxypropyl)transferase, EC 2.5.1.-, 2.5.1.48
   H(+) + O-phosphonato-L-homoserine(2-) + L-selenocysteine zwitterion <=> H(+) + L-selenocystathionine + phosphate  (intracellular)
   Genes: GY4MC1_2992
   KEGG R04944

5. O4-succinyl-L-homoserine:L-selenocysteine Se-(3-amino-3-carboxypropyl)transferase, EC 2.5.1.48
   H(+) + L-selenocystathionine + succinate(2-) <=> L-selenocysteine zwitterion + O-succinyl-L-homoserinate(1-)  (intracellular)
   Genes: GY4MC1_2992
   KEGG R04946

6. Selenocystathionine L-homocysteine-lyase (deaminating), EC 4.4.1.8
   2 H(+) + NH4(+) + pyruvate + selenohomocysteine <=> 2 H(+) + L-selenocystathionine + H2O  (intracellular)
   Genes: GY4MC1_0555 or GY4MC1_1027 or GY4MC1_2991
   KEGG R04941

7. ATP:selenate adenylyltransferase, EC 2.7.7.4
   2 H(+) + selenic acid + ATP <=> 2 H(+) + diphosphate(3-) + adenosine 5'-phosphoselenate  (intracellular)
   Genes: GY4MC1_3366 or MetaCyc_GHT2_3466_MONOMER
   KEGG R04929

8. Selenomethionine:tRNAMet ligase (AMP-forming), EC 6.1.1.10
   diphosphate(3-) + AMP + Sem-tRNA(Met) <=> L-selenomethionine + ATP + tRNA(Met)  (intracellular)
   Genes: GY4MC1_0033
   KEGG R04773

9. Selenomethionine methanethiol-lyase (deaminating), EC 4.4.1.1, 4.4.1.11
   NH4(+) + 2-oxobutanoate + methylselenol <=> L-selenomethionine + H2O  (intracellular)
   Genes: GY4MC1_0190 or GY4MC1_1463
   KEGG R04770

10. 5-methyltetrahydropteroyltri-L-glutamate:L-selenohomocysteine Se-methyltransferase, EC 2.1.1.13, 2.1.1.14
   5 H(+) + L-selenomethionine + tetrahydropteroyltri-L-glutamate(4-) <=> 5 H(+) + selenohomocysteine + 5-methyltetrahydropteroyltri-L-glutamate(4-)  (intracellular)
   Genes: GY4MC1_3090
   KEGG R09365

11. Se-methyl-L-selenocysteine methaneselenol-lyase (deaminating; pyruvate-forming), EC 4.4.1.16
   H2O + Se-methyl-L-selenocysteine zwitterion <=> NH4(+) + pyruvate + methylselenol  (intracellular)
   Genes: GY4MC1_0508
   KEGG R09366

12. methaneselenol:NADP+ oxidoreductase, EC 1.8.1.9
   2 H2O + 2 NADP(+) + methylselenol <=> 2 H(+) + Methylselenic acid + 2 NADPH  (intracellular)
   Genes: GY4MC1_0186 or GY4MC1_0404 or GY4MC1_0540 or GY4MC1_1320
   KEGG R09372

Subsystem: Selenocompound metabolism